Vitamin B6 metabolism in Gloeocapsa sp. PCC 7428
Subsystem of Path2Models BMID000000142533, a genome-scale metabolic model of Gloeocapsa sp. PCC 7428. It holds 8 reactions and 5 genes.
The model assigns no subsystems; reactions are grouped by the KEGG pathway of their KEGG reaction, so a group may be only a fragment of its pathway. Arrows are two-way because the pipeline did not curate directions.

1. Pyridoxamine:oxygen oxidoreductase (deaminating), EC 1.4.3.5
   H2O + dioxygen + pyridoxaminium(1+) <=> NH4(+) + hydrogen peroxide + pyridoxal  (intracellular)
   Genes: Glo7428_0383
   KEGG R01710

2. Pyridoxamine-5'-phosphate:oxygen oxidoreductase (deaminating), EC 1.4.3.5
   H2O + pyridoxamine 5'-phosphate(1-) + dioxygen <=> NH4(+) + pyridoxal 5'-phosphate + hydrogen peroxide  (intracellular)
   Genes: Glo7428_0383
   KEGG R00277

3. Pyridoxine 5-phosphate:oxygen oxidoreductase, EC 1.4.3.5
   dioxygen + pyridoxine 5'-phosphate(2-) <=> pyridoxal 5'-phosphate + hydrogen peroxide  (intracellular)
   Genes: Glo7428_0383
   KEGG R00278

4. Pyridoxine:oxygen oxidoreductase (deaminating), EC 1.1.3.12, 1.4.3.5
   dioxygen + pyridoxine <=> hydrogen peroxide + pyridoxal  (intracellular)
   Genes: Glo7428_0383
   KEGG R01711

5. Pyridoxine:NADP+ 4-oxidoreductase, EC 1.1.1.65
   H(+) + pyridoxal + NADPH <=> pyridoxine + NADP(+)  (intracellular)
   Genes: Glo7428_0383
   KEGG R01708

6. NAD-dependent threonine 4-phosphate dehydrogenase, EC 1.1.1.262
   2 H(+) + NADH(2-) + (2S)-2-amino-3-oxo-4-(phosphonatooxy)butanoate <=> 4-(phosphonooxy)-L-threonine + NAD(+)  (intracellular)
   Genes: Glo7428_3177
   KEGG R05681

7. O-Phospho-4-hydroxy-L-threonine phospho-lyase (adding water), EC 4.2.3.1
   H2O + 4-(phosphonooxy)-L-threonine <=> 4-hydroxy-L-threonine + phosphate  (intracellular)
   Genes: Glo7428_0131 or Glo7428_0164
   KEGG R05086

8. pyridoxine 5'-phosphate synthase, EC 2.6.99.2
   H(+) + 2 H2O + pyridoxine 5'-phosphate(2-) + phosphate <=> 3-ammonio-2-oxopropyl phosphate(1-) + 1-deoxy-D-xylulose 5-phosphate(2-)  (intracellular)
   Genes: Glo7428_1094
   KEGG R05838